Lipid metabolism > lipid degradation > glycerol metabolism
Phyllostachys edulis, MapMan bin assignment (PLAZA 5.0)

Identifier: 5.7.4
Parent bin: Lipid metabolism > lipid degradation
Child terms with annotated genes: Lipid metabolism > lipid degradation > glycerol metabolism > glycerol-3-phosphatase (1); Lipid metabolism > lipid degradation > glycerol metabolism > glycerol kinase (5); Lipid metabolism > lipid degradation > glycerol metabolism > NAD-dependent glycerol-3-phosphate dehydrogenase (7); Lipid metabolism > lipid degradation > glycerol metabolism > FAD-dependent glycerol-3-phosphate dehydrogenase (1)

Lipid metabolism > lipid degradation > glycerol metabolism > glycerol-3-phosphatase (1):
- PH02Gene42732

Lipid metabolism > lipid degradation > glycerol metabolism > glycerol kinase (5):
PH02Gene00483 PH02Gene28360 PH02Gene44975 PH02Gene49637 PH02Gene49785

Lipid metabolism > lipid degradation > glycerol metabolism > NAD-dependent glycerol-3-phosphate dehydrogenase (7):
PH02Gene42169, PH02Gene50231, PH02Gene41022, PH02Gene03865, PH02Gene02359, PH02Gene42317, PH02Gene28855

Lipid metabolism > lipid degradation > glycerol metabolism > FAD-dependent glycerol-3-phosphate dehydrogenase (1):
PH02Gene29222
